Coenzyme metabolism > molybdenum cofactor biosynthesis > precursor Z biosynthesis > cyclic pyranopterin monophosphate synthase (CNX2)
Oryza sativa ssp. indica, MapMan bin assignment (PLAZA 5.0)

Identifier: 7.1.1.1
Parent bin: Coenzyme metabolism > molybdenum cofactor biosynthesis > precursor Z biosynthesis

Genes assigned to this bin (2):
- OsR498G0203361000.01
- OsR498G1221686500.01
